Pathway: Ubiquinone and other terpenoid-quinone biosynthesis - Liquorilactobacillus hordei
KEGG pathway lhw00130
Organism: Liquorilactobacillus hordei (Prokaryotes > Bacteria > Bacilli > Liquorilactobacillus)
Genes are placed on KEGG's reference pathway by orthology. The organism may not use every step.
Class: Metabolism > Metabolism of cofactors and vitamins

[Menaquinone biosynthesis, chorismate (+ polyprenyl-PP) => menaquinol (module M00116, complete in this genome)]
(1) Chorismate <=> Isochorismate (R01717, EC 5.4.4.2). Catalysed by menaquinone-specific isochorismate synthase: BSQ49_00435.
(2) Isochorismate => 2-Succinyl-5-enolpyruvyl-6-hydroxy-3-cyclohexene-1-carboxylate. Isochorismate + 2-Oxoglutarate <=> 2-Succinyl-5-enolpyruvyl-6-hydroxy-3-cyclohexene-1-carboxylate + CO2 (R08165, EC 2.2.1.9). Catalysed by 2-succinyl-5-enolpyruvyl-6-hydroxy-3-cyclohexene-1-carboxylate synthase: BSQ49_00430.
(3) 2-Succinyl-5-enolpyruvyl-6-hydroxy-3-cyclohexene-1-carboxylate => (1R,6R)-6-Hydroxy-2-succinylcyclohexa-2,4-diene-1-carboxylate. 2-Succinyl-5-enolpyruvyl-6-hydroxy-3-cyclohexene-1-carboxylate <=> (1R,6R)-6-Hydroxy-2-succinylcyclohexa-2,4-diene-1-carboxylate + Pyruvate (R08166, EC 4.2.99.20). Catalysed by 2-succinyl-6-hydroxy-2,4-cyclohexadiene-1-carboxylate synthase: BSQ49_00425.
(4) (1R,6R)-6-Hydroxy-2-succinylcyclohexa-2,4-diene-1-carboxylate => 2-Succinylbenzoate. 2-Succinylbenzoate + H2O <=> (1R,6R)-6-Hydroxy-2-succinylcyclohexa-2,4-diene-1-carboxylate (R04031, EC 4.2.1.113). Catalysed by o-succinylbenzoate synthase: BSQ49_00420.
(5) 2-Succinylbenzoate => 2-Succinylbenzoyl-CoA. ATP + 2-Succinylbenzoate + CoA <=> AMP + Diphosphate + 2-Succinylbenzoyl-CoA (R04030, EC 6.2.1.26). Catalysed by o-succinylbenzoate---CoA ligase: BSQ49_11650.
(6) 2-Succinylbenzoyl-CoA <=> 1,4-Dihydroxy-2-naphthoyl-CoA. 2-Succinylbenzoyl-CoA <=> 1,4-Dihydroxy-2-naphthoyl-CoA + H2O (R07263, EC 4.1.3.36). Catalysed by naphthoate synthase: BSQ49_11655.
(7) 1,4-Dihydroxy-2-naphthoyl-CoA => 1,4-Dihydroxy-2-naphthoate. 1,4-Dihydroxy-2-naphthoyl-CoA + H2O <=> 1,4-Dihydroxy-2-naphthoate + CoA (R07262, EC 3.1.2.28). Catalysed by 1,4-dihydroxy-2-naphthoyl-CoA hydrolase: BSQ49_11660.
(8) 1,4-Dihydroxy-2-naphthoate + all-trans-Polyprenyl diphosphate => Demethylmenaquinol. all-trans-Polyprenyl diphosphate + 1,4-Dihydroxy-2-naphthoate <=> Demethylmenaquinol + Diphosphate + CO2 (R10757, EC 2.5.1.74). Catalysed by 1,4-dihydroxy-2-naphthoate polyprenyltransferase: BSQ49_11250.
(9) Demethylmenaquinol => Menaquinol. Demethylmenaquinol + S-Adenosyl-L-methionine <=> Menaquinol + S-Adenosyl-L-homocysteine (R09736, EC 2.1.1.163). Catalysed by demethylmenaquinone methyltransferase / 2-methoxy-6-polyprenyl-1,4-benzoquinol methylase: BSQ49_10450.

[Further reactions]
  2-Methoxy-6-all-trans-polyprenyl-1,4-benzoquinol => 5-Methoxy-2-methyl-3-(all-trans-polyprenyl)benzene-1,4-diol. S-Adenosyl-L-methionine + 2-Methoxy-6-all-trans-polyprenyl-1,4-benzoquinol <=> S-Adenosyl-L-homocysteine + 5-Methoxy-2-methyl-3-(all-trans-polyprenyl)benzene-1,4-diol (R09737, EC 2.1.1.201). Catalysed by demethylmenaquinone methyltransferase / 2-methoxy-6-polyprenyl-1,4-benzoquinol methylase: BSQ49_10450.
  Phylloquinone => Phylloquinol. Phylloquinone + NADH + H+ <=> Phylloquinol + NAD+ (R03816, EC 1.6.5.2). Catalysed by NAD(P)H dehydrogenase (quinone): BSQ49_05960, BSQ49_11530; NAD(P)H dehydrogenase (quinone): BSQ49_05585, BSQ49_09655, BSQ49_11065.
  Menaquinone => Menaquinol. Menaquinone + H+ + NADH <=> Menaquinol + NAD+ (R02964, EC 1.6.5.2). Catalysed by NAD(P)H dehydrogenase (quinone): BSQ49_05960, BSQ49_11530; NAD(P)H dehydrogenase (quinone): BSQ49_05585, BSQ49_09655, BSQ49_11065.
  2-Polyprenyl-6-methoxy-1,4-benzoquinone + S-Adenosyl-L-methionine <=> 2-Polyprenyl-3-methyl-6-methoxy-1,4-benzoquinone + S-Adenosyl-L-homocysteine (R08774). Catalysed by demethylmenaquinone methyltransferase / 2-methoxy-6-polyprenyl-1,4-benzoquinol methylase: BSQ49_10450.

[Modules complete in this genome]
  Menaquinone biosynthesis, chorismate (+ polyprenyl-PP) => menaquinol (M00116)
